Oxidative phosphorylation in Trinickia fusca

Class: Energy metabolism. Proteins placed by automatic annotation (unreviewed entries).

Member: cytochrome-c oxidase (EC 7.1.1.9). Genes: ctaD (D7S89_10680, A0A494XHG4)
  4 Fe(II)-[cytochrome c] + O2 + 8 H(+)(in) = 4 Fe(III)-[cytochrome c] + 2 H2O + 4 H(+)(out) [RHEA:11436]
